Pathway: Phosphotransferase system (PTS) - Aromatoleum aromaticum
KEGG pathway eba02060
Organism: Aromatoleum aromaticum (Prokaryotes > Bacteria > Betaproteobacteria > Aromatoleum)
The steps and any description are KEGG's general ones. This genome's genes are matched to them by orthology.
Class: Environmental Information Processing > Membrane transport

Interactions and regulation (reference wiring, genes placed by orthology):
- Key: -> activation, -| inhibition, => induced expression, =| repressed expression, --- binding, -+- dissociation, ..> indirect effect, -/- lost interaction, ... state change.
- ptsI -> ptsH (phosphorylation)
- ptsH -> manX (phosphorylation)
- manX is linked to D-Mannose 6-phosphate (relation type not given)
- D-Mannose is linked to manX (relation type not given)
- Nitrogen is linked to ptsN (relation type not given)

Genes:
- ptsI (ebA2795): PEP-utilizing enzyme, component EI of PTS system [K08483; EC 2.7.3.9]
- ptsH (ebD68): Sugar transport PTS system phosphocarrier protein HPR [K02784]
- manX (ebA2794): Phosphotransferase, mannose/fructose-specific component IIA [K02793; EC 2.7.1.191]
- ptsN (ebA3391): Phosphotransferase system mannitol/fructose-specific IIA domain (Ntr-type) [K02806; EC 2.7.1.-]
